Rnf123
Organism: Rattus norvegicus (translated from human by orthology)
Identifier: F1LMI7

Regulation collected from pathway and interaction resources:
1. Binding partners, no direction known: Smad2 [HPRD, SPIKE; PMID 15231748]; Smad9 [HPRD, SPIKE; PMID 15231748]; Ubac1 [HINT, HPRD, IntAct, SPIKE; PMID 15531880, 17353931, 33961781]